Protein lipoylation via exogenous pathway in Vibrio rumoiensis 1S-45

Class: Protein modification. Proteins placed by automatic annotation (unreviewed entries).

Sub-pathway: protein N(6)-(lipoyl)lysine from lipoate
Step 1 of 2: lipoate--protein ligase (EC 6.3.1.20). Genes: lplA (A1QC_06370, A0A1E5E4E6)
  L-lysyl-[lipoyl-carrier protein] + (R)-lipoate + ATP = N(6)-[(R)-lipoyl]-L-lysyl-[lipoyl-carrier protein] + AMP + diphosphate + H(+) [RHEA:49288]
